Pyridoxal 5'-phosphate salvage in Mandrillus leucophaeus

Class: Cofactor metabolism. Proteins placed by automatic annotation (unreviewed entries).

Sub-pathway: pyridoxal 5'-phosphate from pyridoxal
Step 1 of 1: pyridoxal kinase (EC 2.7.1.35). Genes: ENSMLEG00000015398.1 (A0A2K5XJQ7)
  pyridoxal + ATP = pyridoxal 5'-phosphate + ADP + H(+) [RHEA:10224]
  pyridoxamine + ATP = pyridoxamine 5'-phosphate + ADP + H(+) [RHEA:25104]
  pyridoxine + ATP = pyridoxine 5'-phosphate + ADP + H(+) [RHEA:25108]
Step 1 of 1: pyridoxal kinase (EC 2.7.1.35). Genes: ENSMLEG00000015398.1 (A0A2K5XJS4)
  pyridoxal + ATP = pyridoxal 5'-phosphate + ADP + H(+) [RHEA:10224]
  pyridoxine + ATP = pyridoxine 5'-phosphate + ADP + H(+) [RHEA:25108]
  pyridoxamine + ATP = pyridoxamine 5'-phosphate + ADP + H(+) [RHEA:25104]

Sub-pathway: pyridoxal 5'-phosphate from pyridoxine 5'-phosphate
Step 1 of 1: pyridoxal 5'-phosphate synthase (EC 1.4.3.5). Genes: ENSMLEG00000040872.1 (A0A2K5ZZY2)
  pyridoxine 5'-phosphate + O2 = pyridoxal 5'-phosphate + H2O2 [RHEA:15149]
  pyridoxamine 5'-phosphate + O2 + H2O = pyridoxal 5'-phosphate + H2O2 + NH4(+) [RHEA:15817]
